Protein translocation > nucleus > nucleocytoplasmic transport > nuclear pore complex (NPC) > central subcomplex > nucleoporin (NUP54)
Aquilegia oxysepala, MapMan bin assignment (PLAZA 5.0)

Identifier: 23.5.1.1.6.4
Parent bin: Protein translocation > nucleus > nucleocytoplasmic transport > nuclear pore complex (NPC) > central subcomplex

Genes assigned to this bin (1):
- Aqoxy5G03416
